Organism: Sinobacterium caligoides. Proteins placed by automatic annotation (unreviewed entries).

Member: 5-amino-6-(D-ribitylamino)uracil--L-tyrosine 4-hydroxyphenyl transferase (EC 2.5.1.147); 7,8-didemethyl-8-hydroxy-5-deazariboflavin synthase (EC 4.3.1.32). Genes: EDC56_1578 (A0A3N2DN06)
  5-amino-6-(D-ribitylamino)uracil + L-tyrosine + S-adenosyl-L-methionine = 5-amino-5-(4-hydroxybenzyl)-6-(D-ribitylimino)-5,6-dihydrouracil + 2-iminoacetate + 5'-deoxyadenosine + L-methionine + H(+) [RHEA:55200]
  5-amino-5-(4-hydroxybenzyl)-6-(D-ribitylimino)-5,6-dihydrouracil + S-adenosyl-L-methionine = 7,8-didemethyl-8-hydroxy-5-deazariboflavin + 5'-deoxyadenosine + L-methionine + NH4(+) + H(+) [RHEA:55204]

Pathway: coenzyme F0 biosynthesis (cofactor biosynthesis) in Sinobacterium caligoides.
